LPS lipid A biosynthesis in Streptomyces regalis

Class: Bacterial outer membrane biogenesis. Proteins placed by automatic annotation (unreviewed entries).

Member: glucosamine-1-phosphate N-acetyltransferase (EC 2.3.1.157); UDP-N-acetylglucosamine diphosphorylase (EC 2.7.7.23). Genes: glmU (ADL12_04590, A0A0X3VL51)
  alpha-D-glucosamine 1-phosphate + acetyl-CoA = N-acetyl-alpha-D-glucosamine 1-phosphate + CoA + H(+) [RHEA:13725]
  N-acetyl-alpha-D-glucosamine 1-phosphate + UTP + H(+) = UDP-N-acetyl-alpha-D-glucosamine + diphosphate [RHEA:13509]
